Organism: Pseudokineococcus lusitanus. Proteins placed by automatic annotation (unreviewed entries).

Member: glycerol-3-phosphate dehydrogenase [NAD(P)(+)] (EC 1.1.1.94); glycerol-3-phosphate dehydrogenase (NAD(+)) (EC 1.1.1.8). Genes: gpsA (EDC03_1380, A0A3N1HMU8)
  sn-glycerol 3-phosphate + NAD(+) = dihydroxyacetone phosphate + NADH + H(+) [RHEA:11092]
  sn-glycerol 3-phosphate + NADP(+) = dihydroxyacetone phosphate + NADPH + H(+) [RHEA:11096]

Pathway: glycerophospholipid metabolism (membrane lipid metabolism) in Pseudokineococcus lusitanus.
